Carbon fixation pathways in prokaryotes - Streptomyces ferrugineus
KEGG pathway sfeu00720
Organism: Streptomyces ferrugineus (Prokaryotes > Bacteria > Actinomycetota > Streptomyces)
Genes are placed on KEGG's reference pathway by orthology. The organism may not use every step.
Only part of this genome's gene assignments is listed here.
Class: Metabolism > Energy metabolism

Carbon fixation is an important pathway for autotrophs living in various environments. Plants and cyanobacteria fix CO2 as organic compounds using solar energy mainly by the reductive pentose phosphate cycle (also called Calvin cycle, Calvin-Benson cycle, or Calvin-Benson-Bassham cycle). There are, at least, five additional carbon fixation pathways known to exist in autotrophic bacteria and archaea, which differ in reducing compounds, energy source, and oxygen sensitivity of enzymes. (i) The reductive citric acid cycle (Arnon-Buchanan cycle) is found in microaerophiles and anaerobes, such as green sulfur bacteria. In one complete turn of this cycle, four molecules of CO2 are fixed by the enzymes that are sensitive to oxygen, resulting in the production of one molecule of oxaloacetate, which is itself an intermediate of the cycle. (ii) The reductive acetyl-CoA pathway (Wood-Ljungdahl pathway) is found in strictly anaerobic bacteria and archaea (Proteobacteria, Planctomycetes, Spirochaetes, and Euryarchaeota), some of which are methane-forming. A bifunctional enzyme, carbon monoxide dehydrogenase/acetyl-CoA synthase, catalyzes the reactions from CO2 to CO and from CO2 to a methyl group, and then to generate acetyl-CoA. (iii) The 3-hydroxypropionate bicycle is found in some green non-sulphur bacteria of the family Chloroflexaceae. In one complete turn of this bicycle, three molecules of bicarbonate are converted into one molecule of pyruvate. In addition, this bicycle provides the secondary benefit of useful intermediates for biosynthesis: acetyl-CoA, glyoxylate, and succinyl-CoA. (iv) The hydroxypropionate-hydroxybutyrate cycle is found in aerobic Crenarchaeota, Acidianus, Metallosphaera, and Sulfolobales. Some of the intermediates and the carboxylation reactions are the same as in the 3-hydroxypropionate bicycle. One complete turn of this cycle generates two molecules of acetyl-CoA, one of which is reutilized in the the cycle and the other is removed for cell material biosynthesis. (v) The dicarboxylate-hydroxybutyrate cycle was named after its intermediates: succinate (a kind of dicarboxylate) and hydroxybutyrate. This cycle has been found only in Ignicoccus hospitals, a strictly anaerobic hyperthermophilic archaea. Recent genome study suggests that this cycle may exist in Desulfurococcales (to which Ignicoccus belongs) and Thermoproteales (a taxon close to the origin of archaea). The first half of the cycle, from acetyl-CoA to succinate-CoA, corresponds to the reductive citric acid cycle and the latter half of the cycle, from succinate-CoA to two molecules of acetyl-CoA, corresponds to the hydroxypropionate-hydroxybutyrate cycle.

Phosphate acetyltransferase-acetate kinase pathway, acetyl-CoA => acetate (module M00579, complete in this genome):
Step 1: Acetyl-CoA <=> Acetyl phosphate. Acetyl-CoA + Orthophosphate <=> CoA + Acetyl phosphate (R00230, EC 2.3.1.8). Catalysed by phosphate acetyltransferase: pta (IM697_36195).
Step 2: Acetyl phosphate <=> Acetate. ATP + Acetate <=> ADP + Acetyl phosphate (R00315, EC 2.7.2.1). Catalysed by acetate kinase: IM697_36200.

Reductive citrate cycle (Arnon-Buchanan cycle) (module M00173, partly present):
Step 1: Acetyl-CoA => Pyruvate. 2 Reduced ferredoxin + Acetyl-CoA + CO2 + 2 H+ <=> 2 Oxidized ferredoxin + Pyruvate + CoA (R01196, EC 1.2.7.1, 1.2.7.11). Catalysed by pyruvate ferredoxin oxidoreductase alpha subunit: porA (IM697_26475); pyruvate ferredoxin oxidoreductase beta subunit: IM697_26480; pyruvate ferredoxin oxidoreductase gamma subunit: IM697_26470; 2-oxoglutarate/2-oxoacid ferredoxin oxidoreductase subunit alpha: IM697_41040; 2-oxoglutarate/2-oxoacid ferredoxin oxidoreductase subunit beta: IM697_41045.
Step 2: Pyruvate => Phosphoenolpyruvate. ATP + Pyruvate + Orthophosphate <=> AMP + Phosphoenolpyruvate + Diphosphate (R00206, EC 2.7.9.1). Catalysed by pyruvate, orthophosphate dikinase: IM697_08915, IM697_26255.
Step 3: Phosphoenolpyruvate => Oxaloacetate. Orthophosphate + Oxaloacetate <=> H2O + Phosphoenolpyruvate + CO2 (R00345, EC 4.1.1.31). Catalysed by phosphoenolpyruvate carboxylase: ppc (IM697_05295).
  Alternative to steps 2-3: Pyruvate => Oxaloacetate. ATP + Pyruvate + HCO3- <=> ADP + Orthophosphate + Oxaloacetate (R00344, EC 6.4.1.1). Catalysed by pyruvate carboxylase: IM697_26945.
Step 4: Oxaloacetate => (S)-Malate. (S)-Malate + NAD+ <=> Oxaloacetate + NADH + H+ (R00342, EC 1.1.1.37). Catalysed by malate dehydrogenase: IM697_39915.
Step 5: (S)-Malate <=> Fumarate. (S)-Malate <=> Fumarate + H2O (R01082, EC 4.2.1.2). Catalysed by fumarate hydratase, class I: IM697_38585; fumarate hydratase, class II: IM697_38590.
Step 6: Fumarate <=> Succinate. Quinone + Succinate <=> Hydroquinone + Fumarate (R02164, EC 1.3.5.1). Catalysed by succinate dehydrogenase flavoprotein subunit: IM697_19345, IM697_38375, IM697_39600; succinate dehydrogenase iron-sulfur subunit: IM697_19350, IM697_38380, IM697_39605; succinate dehydrogenase cytochrome b subunit: IM697_19340, sdhC (IM697_39590); succinate dehydrogenase membrane anchor subunit: IM697_39595.
Step 7: Succinate => Succinyl-CoA. ATP + Succinate + CoA <=> ADP + Orthophosphate + Succinyl-CoA (R00405, EC 6.2.1.5). Catalysed by succinyl-CoA synthetase alpha subunit: sucD (IM697_29655), sucD (IM697_40045); succinyl-CoA synthetase beta subunit: sucC (IM697_29660), sucC (IM697_40050).
Step 8: Succinyl-CoA => 2-Oxoglutarate. 2 Reduced ferredoxin + Succinyl-CoA + CO2 + 2 H+ <=> 2 Oxidized ferredoxin + 2-Oxoglutarate + CoA (R01197, EC 1.2.7.11, 1.2.7.3). Catalysed by 2-oxoglutarate/2-oxoacid ferredoxin oxidoreductase subunit alpha: IM697_41040; 2-oxoglutarate/2-oxoacid ferredoxin oxidoreductase subunit beta: IM697_41045.
Step 9: 2-Oxoglutarate => Isocitrate. Isocitrate + NADP+ <=> 2-Oxoglutarate + CO2 + NADPH + H+ (R00267, EC 1.1.1.42). Catalysed by isocitrate dehydrogenase: IM697_27480.
Step 10: Isocitrate => cis-Aconitate. Isocitrate <=> cis-Aconitate + H2O (R01900, EC 4.2.1.3). Catalysed by aconitate hydratase: IM697_22055, acnA (IM697_33265).
Step 11: cis-Aconitate => Citrate. Citrate <=> cis-Aconitate + H2O (R01325, EC 4.2.1.3). Catalysed by aconitate hydratase: IM697_22055, acnA.
Step 12: Citrate => (3S)-Citryl-CoA. Reaction R01322.
Step 13: (3S)-Citryl-CoA => Oxaloacetate + Acetyl-CoA. Reaction R00354.

Further reactions:
  (S)-Methylmalonyl-CoA => (R)-Methylmalonyl-CoA. (R)-Methylmalonyl-CoA <=> (S)-Methylmalonyl-CoA (R02765, EC 5.1.99.1). Catalysed by methylmalonyl-CoA/ethylmalonyl-CoA epimerase: mce (IM697_36390).
  (R)-Methylmalonyl-CoA <=> Succinyl-CoA (R00833, EC 5.4.99.2). Catalysed by methylmalonyl-CoA mutase: IM697_31090, scpA (IM697_31095); methylmalonyl-CoA mutase, N-terminal domain: IM697_39475.
  4-Hydroxybutyryl-CoA => Crotonoyl-CoA. 4-Hydroxybutyryl-CoA <=> Crotonoyl-CoA + H2O (R10782, EC 4.2.1.120). Catalysed by 4-hydroxybutyryl-CoA dehydratase / vinylacetyl-CoA-Delta-isomerase: IM697_23390.
  Acetoacetyl-CoA => Acetyl-CoA. 2 Acetyl-CoA <=> CoA + Acetoacetyl-CoA (R00238, EC 2.3.1.16, 2.3.1.9). Catalysed by acetyl-CoA C-acetyltransferase: IM697_05560, IM697_09950, IM697_11825, IM697_26045, IM697_28630, IM697_36385, IM697_41370.
  10-Formyltetrahydrofolate => 5,10-Methenyltetrahydrofolate. 5,10-Methenyltetrahydrofolate + H2O <=> 10-Formyltetrahydrofolate + H+ (R01655, EC 3.5.4.9). Catalysed by methylenetetrahydrofolate dehydrogenase (NADP+) / methenyltetrahydrofolate cyclohydrolase: IM697_16375, IM697_39935.
  5,10-Methenyltetrahydrofolate => 5,10-Methylenetetrahydrofolate. 5,10-Methylenetetrahydrofolate + NADP+ <=> 5,10-Methenyltetrahydrofolate + NADPH (R01220, EC 1.5.1.5). Catalysed by methylenetetrahydrofolate dehydrogenase (NADP+) / methenyltetrahydrofolate cyclohydrolase: IM697_16375, IM697_39935.
  5,10-Methylenetetrahydrofolate => 5-Methyltetrahydrofolate. 5-Methyltetrahydrofolate + NAD+ <=> 5,10-Methylenetetrahydrofolate + NADH + H+ (R07168, EC 1.5.1.54). Catalysed by methylenetetrahydrofolate reductase (NADH): metF (IM697_11360), IM697_16320.
  Acetate => Acetyl-CoA. ATP + Acetate + CoA <=> AMP + Diphosphate + Acetyl-CoA (R00235, EC 6.2.1.1). Catalysed by acetyl-CoA synthetase: IM697_31700, acs (IM697_42815).

Modules complete in this genome:
  Phosphate acetyltransferase-acetate kinase pathway, acetyl-CoA => acetate (M00579)
